Pathway: Ubiquinone and other terpenoid-quinone biosynthesis - Acaryochloris marina
KEGG pathway amr00130
Organism: Acaryochloris marina (Prokaryotes > Bacteria > Cyanobacteriota > Acaryochloris)
Projected from a reference pathway through KEGG orthologs, so not all of it need apply to this organism.
Class: Metabolism > Metabolism of cofactors and vitamins

Ubiquinone (UQ), also called coenzyme Q, and plastoquinone (PQ) are electron carriers in oxidative phosphorylation and photosynthesis, respectively. The quinoid nucleus of ubiquinone is derived from the shikimate pathway; 4-hydroxybenzoate is directly formed from chorismate in bacteria, while it can be formed from either chorismate or tyrosine in yeast. The following biosynthesis of terpenoid moiety involves reactions of prenylation, decarboxylation, and three hydroxylations alternating with three methylations. The order of these reactions are somewhat different between bacteria and yeast. Phylloquinone (vitamin K1), menaquinone (vitamin K2), and tocopherol (vitamin E) are fat-soluble vitamins. Phylloquinone is a compound present in all photosynthetic plants serving as a cofactor for photosystem I-mediated electron transport. Menaquinone is an obligatory component of the electron-transfer pathway in bacteria.

Tocopherol/tocotorienol biosynthesis, homogentisate + phytyl/geranylgeranyl-PP => tocopherol/tocotorienol (module M00112, complete in this genome):
1. Phytyl diphosphate + Homogentisate => 2-Methyl-6-phytylquinol. Phytyl diphosphate + Homogentisate <=> 2-Methyl-6-phytylquinol + Diphosphate + CO2 (R07500, EC 2.5.1.115). Catalysed by homogentisate phytyltransferase / homogentisate geranylgeranyltransferase: AM1_4541.
2. 2-Methyl-6-phytylquinol => 2,3-Dimethyl-5-phytylquinol. 2-Methyl-6-phytylquinol + S-Adenosyl-L-methionine <=> 2,3-Dimethyl-5-phytylquinol + S-Adenosyl-L-homocysteine (R07501, EC 2.1.1.295). Catalysed by MPBQ/MSBQ methyltransferase: AM1_4828.
3. 2,3-Dimethyl-5-phytylquinol <=> gamma-Tocopherol (R07502, EC 5.5.1.24). Catalysed by tocopherol cyclase: AM1_2430.
4. gamma-Tocopherol => alpha-Tocopherol. S-Adenosyl-L-methionine + gamma-Tocopherol <=> S-Adenosyl-L-homocysteine + alpha-Tocopherol (R07236, EC 2.1.1.95). Catalysed by tocopherol O-methyltransferase: AM1_4540.
5. From the product of step 1: 2-Methyl-6-phytylquinol <=> delta-Tocopherol (R07503, EC 5.5.1.24). Catalysed by tocopherol cyclase: AM1_2430.
6. delta-Tocopherol => beta-Tocopherol. delta-Tocopherol + S-Adenosyl-L-methionine <=> beta-Tocopherol + S-Adenosyl-L-homocysteine (R07504, EC 2.1.1.95). Catalysed by tocopherol O-methyltransferase: AM1_4540.
7. From the substrate of step 1: Geranylgeranyl diphosphate + Homogentisate => 6-Geranylgeranyl-2-methylbenzene-1,4-diol. Geranylgeranyl diphosphate + Homogentisate <=> Diphosphate + 6-Geranylgeranyl-2-methylbenzene-1,4-diol + CO2 (R10708, EC 2.5.1.116). Catalysed by homogentisate phytyltransferase / homogentisate geranylgeranyltransferase: AM1_4541.
8. 6-Geranylgeranyl-2-methylbenzene-1,4-diol => 6-Geranylgeranyl-2,3-dimethylbenzene-1,4-diol. S-Adenosyl-L-methionine + 6-Geranylgeranyl-2-methylbenzene-1,4-diol <=> S-Adenosyl-L-homocysteine + 6-Geranylgeranyl-2,3-dimethylbenzene-1,4-diol (R10710, EC 2.1.1.295). Catalysed by MPBQ/MSBQ methyltransferase: AM1_4828.
9. 6-Geranylgeranyl-2,3-dimethylbenzene-1,4-diol => gamma-Tocotrienol. gamma-Tocotrienol <=> 6-Geranylgeranyl-2,3-dimethylbenzene-1,4-diol (R10624, EC 5.5.1.24). Catalysed by tocopherol cyclase: AM1_2430.
10. gamma-Tocotrienol => alpha-Tocotrienol. S-Adenosyl-L-methionine + gamma-Tocotrienol <=> S-Adenosyl-L-homocysteine + alpha-Tocotrienol (R10491, EC 2.1.1.95). Catalysed by tocopherol O-methyltransferase: AM1_4540.
11. From the product of step 7: 6-Geranylgeranyl-2-methylbenzene-1,4-diol => delta-Tocotrienol. delta-Tocotrienol <=> 6-Geranylgeranyl-2-methylbenzene-1,4-diol (R10623, EC 5.5.1.24). Catalysed by tocopherol cyclase: AM1_2430.
12. delta-Tocotrienol => beta-Tocotrienol. S-Adenosyl-L-methionine + delta-Tocotrienol <=> S-Adenosyl-L-homocysteine + beta-Tocotrienol (R10492, EC 2.1.1.95). Catalysed by tocopherol O-methyltransferase: AM1_4540.

Phylloquinone biosynthesis, chorismate (+ phytyl-PP) => phylloquinol (module M00932, complete in this genome):
1. Chorismate <=> Isochorismate (R01717, EC 5.4.4.2). Catalysed by menaquinone-specific isochorismate synthase: AM1_1109, menF (AM1_A0125).
2. Isochorismate => 2-Succinyl-5-enolpyruvyl-6-hydroxy-3-cyclohexene-1-carboxylate. Isochorismate + 2-Oxoglutarate <=> 2-Succinyl-5-enolpyruvyl-6-hydroxy-3-cyclohexene-1-carboxylate + CO2 (R08165, EC 2.2.1.9). Catalysed by 2-succinyl-5-enolpyruvyl-6-hydroxy-3-cyclohexene-1-carboxylate synthase: menD (AM1_1108).
3. 2-Succinyl-5-enolpyruvyl-6-hydroxy-3-cyclohexene-1-carboxylate => (1R,6R)-6-Hydroxy-2-succinylcyclohexa-2,4-diene-1-carboxylate. 2-Succinyl-5-enolpyruvyl-6-hydroxy-3-cyclohexene-1-carboxylate <=> (1R,6R)-6-Hydroxy-2-succinylcyclohexa-2,4-diene-1-carboxylate + Pyruvate (R08166, EC 4.2.99.20). Catalysed by 2-succinyl-6-hydroxy-2,4-cyclohexadiene-1-carboxylate synthase: AM1_4012.
4. (1R,6R)-6-Hydroxy-2-succinylcyclohexa-2,4-diene-1-carboxylate => 2-Succinylbenzoate. 2-Succinylbenzoate + H2O <=> (1R,6R)-6-Hydroxy-2-succinylcyclohexa-2,4-diene-1-carboxylate (R04031, EC 4.2.1.113). Catalysed by o-succinylbenzoate synthase: menC (AM1_3753).
5. 2-Succinylbenzoate => 2-Succinylbenzoyl-CoA. ATP + 2-Succinylbenzoate + CoA <=> AMP + Diphosphate + 2-Succinylbenzoyl-CoA (R04030, EC 6.2.1.26). Catalysed by o-succinylbenzoate---CoA ligase: menE (AM1_3754).
6. 2-Succinylbenzoyl-CoA <=> 1,4-Dihydroxy-2-naphthoyl-CoA. 2-Succinylbenzoyl-CoA <=> 1,4-Dihydroxy-2-naphthoyl-CoA + H2O (R07263, EC 4.1.3.36). Catalysed by naphthoate synthase: menB (AM1_5258).
7. 1,4-Dihydroxy-2-naphthoyl-CoA => 1,4-Dihydroxy-2-naphthoate. 1,4-Dihydroxy-2-naphthoyl-CoA + H2O <=> 1,4-Dihydroxy-2-naphthoate + CoA (R07262, EC 3.1.2.28). Catalysed by 1,4-dihydroxy-2-naphthoyl-CoA hydrolase: AM1_3146.
8. 1,4-Dihydroxy-2-naphthoate => 2-Carboxy-1,4-naphthoquinone. Reaction R12254. No gene is listed for this step.
9. 2-Carboxy-1,4-naphthoquinone + Phytyl diphosphate => 2-Phytyl-1,4-naphthoquinone. Phytyl diphosphate + 2-Carboxy-1,4-naphthoquinone <=> 2-Phytyl-1,4-naphthoquinone + Diphosphate + CO2 (R12255, EC 2.5.1.130). Catalysed by 2-carboxy-1,4-naphthoquinone phytyltransferase: menA (AM1_1110).
10. 2-Phytyl-1,4-naphthoquinone => Demethylphylloquinol. 2-Phytyl-1,4-naphthoquinone + NADPH + H+ <=> Demethylphylloquinol + NADP+ (R11061, EC 1.6.5.12). Catalysed by demethylphylloquinone reductase: AM1_2697.
11. Demethylphylloquinol => Phylloquinol. Demethylphylloquinol + S-Adenosyl-L-methionine <=> Phylloquinol + S-Adenosyl-L-homocysteine (R04994, EC 2.1.1.329). Catalysed by demethylphylloquinol methyltransferase: ubiE (AM1_3823).

Ubiquinone biosynthesis, prokaryotes, chorismate (+ polyprenyl-PP) => ubiquinol (module M00117, partly present):
1. Chorismate <=> 4-Hydroxybenzoate. 4-Hydroxybenzoate + Pyruvate <=> Chorismate (R01302, EC 4.1.3.40). Catalysed by chorismate lyase: AM1_2300.
2. 4-Hydroxybenzoate + all-trans-Polyprenyl diphosphate => 4-Hydroxy-3-polyprenylbenzoate. all-trans-Polyprenyl diphosphate + 4-Hydroxybenzoate <=> 4-Hydroxy-3-polyprenylbenzoate + Diphosphate (R05000, EC 2.5.1.39). Catalysed by 4-hydroxybenzoate polyprenyltransferase: ubiA (AM1_3602).
3. 4-Hydroxy-3-polyprenylbenzoate => 2-Polyprenylphenol. 2-Polyprenylphenol + CO2 <=> 4-Hydroxy-3-polyprenylbenzoate (R04985, EC 4.1.1.98). Catalysed by 4-hydroxy-3-polyprenylbenzoate decarboxylase: ubiD (AM1_2036); flavin prenyltransferase: AM1_2908.
4. 2-Polyprenylphenol => 2-Polyprenyl-6-hydroxyphenol. Reaction R08768. No gene is listed for this step.
5. 2-Polyprenyl-6-hydroxyphenol => 2-Polyprenyl-6-methoxyphenol. 2-Polyprenyl-6-hydroxyphenol + S-Adenosyl-L-methionine <=> 2-Polyprenyl-6-methoxyphenol + S-Adenosyl-L-homocysteine (R08769, EC 2.1.1.222). Catalysed by 2-polyprenyl-6-hydroxyphenyl methylase / 3-demethylubiquinone-9 3-methyltransferase: ubiG (AM1_5013).
6. 2-Polyprenyl-6-methoxyphenol => 2-Methoxy-6-all-trans-polyprenyl-1,4-benzoquinol. 2-Polyprenyl-6-methoxyphenol + Oxygen <=> 2-Methoxy-6-all-trans-polyprenyl-1,4-benzoquinol + H2O (R12658, EC 1.14.13.-). Catalysed by 2-octaprenyl-6-methoxyphenol hydroxylase: ubiH (AM1_4033).
7. 2-Methoxy-6-all-trans-polyprenyl-1,4-benzoquinol => 5-Methoxy-2-methyl-3-(all-trans-polyprenyl)benzene-1,4-diol. Reaction R09737. No gene is listed for this step.
8. 5-Methoxy-2-methyl-3-(all-trans-polyprenyl)benzene-1,4-diol => 3-Demethylubiquinol. Reaction R12067. No gene is listed for this step.
9. 3-Demethylubiquinol => Ubiquinol. S-Adenosyl-L-methionine + 3-Demethylubiquinol <=> S-Adenosyl-L-homocysteine + Ubiquinol (R12657, EC 2.1.1.64). Catalysed by 2-polyprenyl-6-hydroxyphenyl methylase / 3-demethylubiquinone-9 3-methyltransferase: ubiG.

Further reactions:
- 2-Methyl-6-solanyl-1,4-benzoquinol => Plastoquinol-9. S-Adenosyl-L-methionine + 2-Methyl-6-solanyl-1,4-benzoquinol <=> S-Adenosyl-L-homocysteine + Plastoquinol-9 (R10709, EC 2.1.1.295). Catalysed by MPBQ/MSBQ methyltransferase: AM1_4828.
- Phylloquinone => Phylloquinol. Phylloquinone + NADH + H+ <=> Phylloquinol + NAD+ (R03816, EC 1.6.5.2). Catalysed by NAD(P)H dehydrogenase (quinone): AM1_6098.
- Menaquinone => Menaquinol. Menaquinone + H+ + NADH <=> Menaquinol + NAD+ (R02964, EC 1.6.5.2). Catalysed by NAD(P)H dehydrogenase (quinone): AM1_6098.
- 3-(4-Hydroxyphenyl)pyruvate => Homogentisate. 3-(4-Hydroxyphenyl)pyruvate + Oxygen <=> Homogentisate + CO2 (R02521, EC 1.13.11.27). Catalysed by 4-hydroxyphenylpyruvate dioxygenase: hppD (AM1_4550).
- 2-Polyprenyl-6-methoxyphenol + Oxygen <=> 2-Polyprenyl-6-methoxy-1,4-benzoquinone + H2O (R08773, EC 1.14.13.-). Catalysed by 2-octaprenyl-6-methoxyphenol hydroxylase: ubiH.

Compounds on the reference map, across all species:
L-Tyrosine; 4-Hydroxybenzoate; p-Coumaroyl-CoA; Chorismate; Geranyl diphosphate; Geranylgeranyl diphosphate; Ubiquinol; Ubiquinone; trans-Cinnamate; Homogentisate; 4-Coumarate; Menaquinone; Isochorismate; 3-(4-Hydroxyphenyl)pyruvate; Phylloquinone; alpha-Tocopherol; gamma-Tocopherol; 2-Succinylbenzoate; 4-Hydroxybenzoyl-CoA; 2-Succinylbenzoyl-CoA; Phylloquinol; 1,4-Dihydroxy-2-naphthoate; (R)-3-(4-Hydroxyphenyl)lactate; 4-(beta-D-Glucosyloxy)benzoate; all-trans-Nonaprenyl diphosphate; Phytyl diphosphate; 2-Polyprenylphenol; (1R,6R)-6-Hydroxy-2-succinylcyclohexa-2,4-diene-1-carboxylate; Menaquinol; all-trans-Polyprenyl diphosphate; 4-Hydroxy-3-polyprenylbenzoate; Vitamin K1 epoxide; Spirodilactone; Geranylhydroquinone; 2-Phytyl-1,4-naphthoquinone; delta-Tocopherol; beta-Tocopherol; alpha-Tocotrienol; beta-Tocotrienol; gamma-Tocotrienol; delta-Tocotrienol; 1,4-Dihydroxy-2-naphthoyl-CoA; 2-Methyl-6-phytylquinol; 2,3-Dimethyl-5-phytylquinol; 2-Succinyl-5-enolpyruvyl-6-hydroxy-3-cyclohexene-1-carboxylate; Plastoquinol-9; Futalosine; Dehypoxanthine futalosine; Cyclic dehypoxanthine futalosine; 1,4-Dihydroxy-6-naphthoate; Shikonin; 2-Polyprenyl-6-hydroxyphenol; 2-Polyprenyl-6-methoxyphenol; 3,4-Dihydroxy-5-polyprenylbenzoate; 3-Methoxy-4-hydroxy-5-polyprenylbenzoate; 2-Polyprenyl-3-methyl-6-methoxy-1,4-benzoquinone; 2-Polyprenyl-3-methyl-5-hydroxy-6-methoxy-1,4-benzoquinone; 2-Methyl-6-solanyl-1,4-benzoquinol; Geranyl-hydroxybenzoate; 3''-Hydroxy-geranylhydroquinone; Deoxyshikonin; Dihydroechinofuran; Dihydroshikonofuran; Demethylmenaquinol; 2-Methoxy-6-all-trans-polyprenyl-1,4-benzoquinol; 5-Methoxy-2-methyl-3-(all-trans-polyprenyl)benzene-1,4-diol; 2,3-Epoxymenaquinone; 6-Geranylgeranyl-2-methylbenzene-1,4-diol; 6-Geranylgeranyl-2,3-dimethylbenzene-1,4-diol; 3-[(1-Carboxyvinyl)oxy]benzoate; 6-Amino-6-deoxyfutalosine; Demethylphylloquinol; 3-Demethylubiquinol; 2-Carboxy-1,4-naphthoquinone

Modules complete in this genome:
- Tocopherol/tocotorienol biosynthesis, homogentisate + phytyl/geranylgeranyl-PP => tocopherol/tocotorienol (M00112)
- Phylloquinone biosynthesis, chorismate (+ phytyl-PP) => phylloquinol (M00932)

Related pathways:
- Oxidative phosphorylation; Phenylalanine, tyrosine and tryptophan biosynthesis; Terpenoid backbone biosynthesis
